Organism: Halomonas lysinitropha. Proteins placed by automatic annotation (unreviewed entries).

Member: enoyl-[acyl-carrier-protein] reductase (NADH) (EC 1.3.1.9); trans-2-enoyl-CoA reductase (NAD(+)) (EC 1.3.1.44). Genes: fabV (HALO32_01026, A0A5K1I7B4)
  a 2,3-saturated acyl-[ACP] + NAD(+) = a (2E)-enoyl-[ACP] + NADH + H(+) [RHEA:10240]
  a 2,3-saturated acyl-CoA + NAD(+) = a (2E)-enoyl-CoA + NADH + H(+) [RHEA:18177]
Member: 3-hydroxyacyl-[acyl-carrier-protein] dehydratase (EC 4.2.1.59); trans-2-decenoyl-[acyl-carrier-protein] isomerase (EC 5.3.3.14). Genes: fabA (HALO32_00727, A0A5K1I2N1)
  a (3R)-hydroxyacyl-[ACP] = a (2E)-enoyl-[ACP] + H2O [RHEA:13097]
  (3R)-hydroxydecanoyl-[ACP] = (2E)-decenoyl-[ACP] + H2O [RHEA:41860]
  (2E)-decenoyl-[ACP] = (3Z)-decenoyl-[ACP] [RHEA:23568]
Member: 3-oxoacyl-[acyl-carrier-protein] reductase (EC 1.1.1.100). Genes: fabG_3 (HALO32_02333, A0A5K1I7S6)
  a (3R)-hydroxyacyl-[ACP] + NADP(+) = a 3-oxoacyl-[ACP] + NADPH + H(+) [RHEA:17397]
Member: beta-ketoacyl-[acyl-carrier-protein] synthase I (EC 2.3.1.41). Genes: fabB (HALO32_00728, A0A5K1I6D0)
  a fatty acyl-[ACP] + malonyl-[ACP] + H(+) = a 3-oxoacyl-[ACP] + holo-[ACP] + CO2 [RHEA:22836]
  (3Z)-decenoyl-[ACP] + malonyl-[ACP] + H(+) = 3-oxo-(5Z)-dodecenoyl-[ACP] + holo-[ACP] + CO2 [RHEA:54940]
Member: beta-ketoacyl-[acyl-carrier-protein] synthase I (EC 2.3.1.41); beta-ketoacyl-[acyl-carrier-protein] synthase II (EC 2.3.1.179). Genes: fabF_4 (HALO32_02335, A0A5K1IBV3)
  a fatty acyl-[ACP] + malonyl-[ACP] + H(+) = a 3-oxoacyl-[ACP] + holo-[ACP] + CO2 [RHEA:22836]
  (9Z)-hexadecenoyl-[ACP] + malonyl-[ACP] + H(+) = 3-oxo-(11Z)-octadecenoyl-[ACP] + holo-[ACP] + CO2 [RHEA:55040]
Other members. Genes: acpP_1 (HALO32_00196, A0A5K1HY82), fabF_1 (HALO32_00207, A0A5K1I234), fabF_2 (HALO32_00210, A0A5K1I241), eryA (HALO32_01840, A0A5K1I5U9), acpP_2 (HALO32_02334, A0A5K1I7X2), accB (HALO32_03500, A0A5K1IBV8)

Pathway: fatty acid biosynthesis (lipid metabolism) in Halomonas lysinitropha.
